Oxidative phosphorylation in Pseudonocardia alni

Class: Energy metabolism. Proteins placed by automatic annotation (unreviewed entries).

Member: cytochrome-c oxidase (EC 7.1.1.9). Genes: HDA37_000508 (A0A852VTK3), HDA37_001977 (A0A852W8D9)
  4 Fe(II)-[cytochrome c] + O2 + 8 H(+)(in) = 4 Fe(III)-[cytochrome c] + 2 H2O + 4 H(+)(out) [RHEA:11436]
